Organism: Penelope pileata. Proteins placed by automatic annotation (unreviewed entries).

Other members. Genes: Pigx (PENPIL_R03146, A0A851N5Q7), Pigo (PENPIL_R12981, A0A851NE92), Pigm (PENPIL_R11866, A0A851NET1), Pigk (PENPIL_R11009, A0A851NL80), Pigg (PENPIL_R00823, A0A851NV78), Pigf (PENPIL_R02932, A0A851P2E2), Pigc (PENPIL_R04350, A0A851P322), Pigp (PENPIL_R09701, A0A851P5V9), Pigh (PENPIL_R10595, A0A851P7F8), Pigu (PENPIL_R01118, A0A851PAT2), Pign (PENPIL_R07368, A0A851PCZ9), Pigw (PENPIL_R08648, A0A851PDW6), Pigs (PENPIL_R00963, A0A851PHJ6)

Pathway: glycosylphosphatidylinositol-anchor biosynthesis (glycolipid biosynthesis) in Penelope pileata.
